neurodevelopmental disorder with early-onset seizures, facial dysmorphism, and behavioral abnormalities
Mus musculus, Rat Genome Database disease ontology annotations

An autosomal dominant intellectual developmental disorder characterized by mildly to severely impaired intellectual development, febrile seizures or epilepsy, facial dysmorphism, and behavioral abnormalities that has material basis in heterozygous mutation in the KLHL20 gene on chromosome 1q25.

Identifier: DOID:0070713
Synonyms: NEDSZFB
Parent terms: is a autosomal dominant intellectual developmental disorder
Evidence codes: ISO sequence orthology

Genes annotated directly (1):
- Klhl20 (kelch-like 20): ISO from OMIM; ISO from ClinVar PMID:25741868
